Organism: Chryseobacterium manosquense. Proteins placed by automatic annotation (unreviewed entries).

Sub-pathway: L-serine from 3-phospho-D-glycerate
Step 2 of 3: phosphoserine transaminase (EC 2.6.1.52). Genes: serC (H0S70_03815, A0A7H1DYQ7)
  O-phospho-L-serine + 2-oxoglutarate = 3-phosphooxypyruvate + L-glutamate [RHEA:14329]
  4-(phosphooxy)-L-threonine + 2-oxoglutarate = (R)-3-hydroxy-2-oxo-4-phosphooxybutanoate + L-glutamate [RHEA:16573]

Pathway: L-serine biosynthesis (amino-acid biosynthesis) in Chryseobacterium manosquense.
